Polypeptide chain elongation in Methylotenera mobilis JLW8

Class: Protein biosynthesis. Proteins placed by automatic annotation (unreviewed entries).

Other members. Genes: efp (Mmol_1428, C6WWN5)
